Pathway: Inositol phosphate metabolism - Penicillium digitatum
KEGG pathway pdp00562
Organism: Penicillium digitatum (Eukaryotes > Fungi > Ascomycetes > Eurotiomycetes)
Projected from a reference pathway through KEGG orthologs, so not all of it need apply to this organism.
Class: Metabolism > Carbohydrate metabolism

## Inositol phosphate metabolism, PI=> PIP2 => Ins(1,4,5)P3 => Ins(1,3,4,5)P4 (module M00130, partly present)
1) 1-Phosphatidyl-D-myo-inositol => 1-Phosphatidyl-1D-myo-inositol 4-phosphate. ATP + 1-Phosphatidyl-D-myo-inositol <=> ADP + 1-Phosphatidyl-1D-myo-inositol 4-phosphate (R03361, EC 2.7.1.67). Catalysed by phosphatidylinositol 4-kinase A: PDIP_01840; phosphatidylinositol 4-kinase type 2: PDIP_79310.
2) 1-Phosphatidyl-1D-myo-inositol 4-phosphate => 1-Phosphatidyl-D-myo-inositol 4,5-bisphosphate. ATP + 1-Phosphatidyl-1D-myo-inositol 4-phosphate <=> ADP + 1-Phosphatidyl-D-myo-inositol 4,5-bisphosphate (R03469, EC 2.7.1.68). Catalysed by 1-phosphatidylinositol-4-phosphate 5-kinase: PDIP_00910.
3) 1-Phosphatidyl-D-myo-inositol 4,5-bisphosphate => D-myo-Inositol 1,4,5-trisphosphate. 1-Phosphatidyl-D-myo-inositol 4,5-bisphosphate + H2O <=> D-myo-Inositol 1,4,5-trisphosphate + 1,2-Diacyl-sn-glycerol (R03435, EC 3.1.4.11). Catalysed by phosphatidylinositol phospholipase C, delta: PDIP_26340.
4) D-myo-Inositol 1,4,5-trisphosphate => 1D-myo-Inositol 1,3,4,5-tetrakisphosphate. Reaction R03433. No gene is listed for this step.

## Further reactions
- 1D-myo-Inositol 3-phosphate => myo-Inositol. 1D-myo-Inositol 3-phosphate + H2O <=> myo-Inositol + Orthophosphate (R01187, EC 3.1.3.25). Catalysed by myo-inositol-1(or 4)-monophosphatase: PDIP_30860, PDIP_67970.
- 1D-myo-Inositol 1,3,4,6-tetrakisphosphate => 1D-myo-Inositol 1,3,4,5,6-pentakisphosphate. ATP + 1D-myo-Inositol 1,3,4,6-tetrakisphosphate <=> ADP + 1D-myo-Inositol 1,3,4,5,6-pentakisphosphate (R03478, EC 2.7.1.140). Catalysed by inositol-polyphosphate multikinase: PDIP_60410.
- 1D-myo-Inositol 1,3,4,5,6-pentakisphosphate => Phytic acid. Phytic acid + ADP <=> 1D-myo-Inositol 1,3,4,5,6-pentakisphosphate + ATP (R05202, EC 2.7.1.158). Catalysed by inositol-pentakisphosphate 2-kinase: PDIP_25530.
- 1-Phosphatidyl-D-myo-inositol => Inositol 1-phosphate. 1-Phosphatidyl-D-myo-inositol + H2O <=> Inositol 1-phosphate + 1,2-Diacyl-sn-glycerol (R03332, EC 3.1.4.11, 3.1.4.3). Catalysed by phospholipase C: PDIP_36560; phosphatidylinositol phospholipase C, delta: PDIP_26340.
- Inositol 1-phosphate => myo-Inositol. Inositol 1-phosphate + H2O <=> myo-Inositol + Orthophosphate (R01185, EC 3.1.3.25). Catalysed by myo-inositol-1(or 4)-monophosphatase: PDIP_30860, PDIP_67970.
- 1-Phosphatidyl-D-myo-inositol => 1-Phosphatidyl-1D-myo-inositol 3-phosphate. ATP + 1-Phosphatidyl-D-myo-inositol <=> ADP + 1-Phosphatidyl-1D-myo-inositol 3-phosphate (R03362, EC 2.7.1.137). Catalysed by phosphatidylinositol 3-kinase: PDIP_51620.
- 1-Phosphatidyl-D-myo-inositol 4,5-bisphosphate => 1-Phosphatidyl-1D-myo-inositol 4-phosphate. 1-Phosphatidyl-D-myo-inositol 4,5-bisphosphate + H2O <=> 1-Phosphatidyl-1D-myo-inositol 4-phosphate + Orthophosphate (R04404, EC 3.1.3.36). Catalysed by inositol polyphosphate 5-phosphatase INPP5B/F: PDIP_52440; synaptojanin: PDIP_01760.
- 1-Phosphatidyl-1D-myo-inositol 3-phosphate => 1-Phosphatidyl-1D-myo-inositol 3,5-bisphosphate. ATP + 1-Phosphatidyl-1D-myo-inositol 3-phosphate <=> ADP + 1-Phosphatidyl-1D-myo-inositol 3,5-bisphosphate (R05802, EC 2.7.1.150). Catalysed by 1-phosphatidylinositol-3-phosphate 5-kinase: PDIP_70550.
- 1-Phosphatidyl-1D-myo-inositol 3,5-bisphosphate => 1-Phosphatidyl-1D-myo-inositol 5-phosphate. 1-Phosphatidyl-1D-myo-inositol 3,5-bisphosphate + H2O <=> 1-Phosphatidyl-1D-myo-inositol 5-phosphate + Orthophosphate (R10928, EC 3.1.3.95). Catalysed by myotubularin-related protein 6/7/8: PDIP_73810.
- Phosphatidylinositol-3,4,5-trisphosphate => 1-Phosphatidyl-1D-myo-inositol 3,4-bisphosphate. Phosphatidylinositol-3,4,5-trisphosphate + H2O <=> 1-Phosphatidyl-1D-myo-inositol 3,4-bisphosphate + Orthophosphate (R09827, EC 3.1.3.36). Catalysed by inositol polyphosphate 5-phosphatase INPP5B/F: PDIP_52440; synaptojanin: PDIP_01760.
- 1-Phosphatidyl-1D-myo-inositol 3,5-bisphosphate => 1-Phosphatidyl-1D-myo-inositol 3-phosphate. 1-Phosphatidyl-1D-myo-inositol 3,5-bisphosphate + H2O <=> 1-Phosphatidyl-1D-myo-inositol 3-phosphate + Orthophosphate (R12124, EC 3.1.3.-). Catalysed by phosphatidylinositol 3,5-bisphosphate 5-phosphatase: PDIP_37890.
- 1-Phosphatidyl-1D-myo-inositol 4-phosphate => 1-Phosphatidyl-D-myo-inositol. 1-Phosphatidyl-1D-myo-inositol 4-phosphate + H2O <=> 1-Phosphatidyl-D-myo-inositol + Orthophosphate (R11680, EC 3.1.3.-). Catalysed by phosphatidylinositol 4-phosphatase: PDIP_87590.
- myo-Inositol 4-phosphate => myo-Inositol. myo-Inositol 4-phosphate + H2O <=> myo-Inositol + Orthophosphate (R01186, EC 3.1.3.25). Catalysed by myo-inositol-1(or 4)-monophosphatase: PDIP_30860, PDIP_67970.
- D-myo-Inositol 1,4,5-trisphosphate => 1D-myo-Inositol 1,4,5,6-tetrakisphosphate. ATP + D-myo-Inositol 1,4,5-trisphosphate <=> ADP + 1D-myo-Inositol 1,4,5,6-tetrakisphosphate (R05800, EC 2.7.1.151). Catalysed by inositol-polyphosphate multikinase: PDIP_60410.
- 1D-myo-Inositol 1,4,5,6-tetrakisphosphate => 1D-myo-Inositol 1,3,4,5,6-pentakisphosphate. ATP + 1D-myo-Inositol 1,4,5,6-tetrakisphosphate <=> ADP + 1D-myo-Inositol 1,3,4,5,6-pentakisphosphate (R05801, EC 2.7.1.151). Catalysed by inositol-polyphosphate multikinase: PDIP_60410.
- Phytic acid => 1-Diphosinositol pentakisphosphate. ATP + Phytic acid <=> ADP + 1-Diphosinositol pentakisphosphate (R05799, EC 2.7.4.24). Catalysed by inositol-hexakisphosphate/diphosphoinositol-pentakisphosphate 1-kinase: PDIP_68000.
- 1-Diphosinositol pentakisphosphate => 1D-myo-Inositol 1,5-bis(diphosphate) 2,3,4,6-tetrakisphosphate. ATP + 1-Diphosinositol pentakisphosphate <=> ADP + 1D-myo-Inositol 1,5-bis(diphosphate) 2,3,4,6-tetrakisphosphate (R10548, EC 2.7.4.21). Catalysed by inositol-hexakisphosphate 5-kinase: PDIP_59050.
- Phytic acid => 5-PP-InsP5. ATP + Phytic acid <=> ADP + 5-PP-InsP5 (R09087, EC 2.7.4.21). Catalysed by inositol-hexakisphosphate 5-kinase: PDIP_59050.
- 5-PP-InsP5 => 1D-myo-Inositol 1,5-bis(diphosphate) 2,3,4,6-tetrakisphosphate. ATP + 5-PP-InsP5 <=> ADP + 1D-myo-Inositol 1,5-bis(diphosphate) 2,3,4,6-tetrakisphosphate (R08964, EC 2.7.4.24). Catalysed by inositol-hexakisphosphate/diphosphoinositol-pentakisphosphate 1-kinase: PDIP_68000.
- D-Glucose 6-phosphate <=> 1D-myo-Inositol 3-phosphate (R07324, EC 5.5.1.4). Catalysed by myo-inositol-1-phosphate synthase: PDIP_89710.
